TRNA-queuosine biosynthesis in Erwinia tracheiphila

Class: tRNA modification. Proteins placed by automatic annotation (unreviewed entries).

Member: preQ1 synthase (EC 1.7.1.13). Genes: queF (SY86_08105, A0A0M2K7L9)
  7-aminomethyl-7-carbaguanine + 2 NADP(+) = 7-cyano-7-carbaguanine + 2 NADPH + 3 H(+) [RHEA:13409]
Member: tRNA-guanosine(34) preQ1 transglycosylase (EC 2.4.2.29). Genes: tgt (SY86_14505, A0A0M2KHD0)
  7-aminomethyl-7-carbaguanine + guanosine(34) in tRNA = 7-aminomethyl-7-carbaguanosine(34) in tRNA + guanine [RHEA:24104]
Member: S-adenosylmethionine:tRNA ribosyltransferase-isomerase (EC 2.4.99.17). Genes: queA (SY86_14495, A0A0M2KG04)
  7-aminomethyl-7-carbaguanosine(34) in tRNA + S-adenosyl-L-methionine = epoxyqueuosine(34) in tRNA + adenine + L-methionine + 2 H(+) [RHEA:32155]
Member: epoxyqueuosine reductase (EC 1.17.99.6). Genes: queH (SY86_09920, A0A0M2KFE1)
  epoxyqueuosine(34) in tRNA + AH2 = queuosine(34) in tRNA + A + H2O [RHEA:32159]
